MapMan bin: RNA biosynthesis > transcriptional regulation > transcription factor (GeBP)
Species: Olea europaea
Database: MapMan bin assignment (PLAZA 5.0)
Identifier: 15.5.28
Parent bin: RNA biosynthesis > transcriptional regulation

Genes assigned to this bin (12):
Oeu058169.1, Oeu018901.1, Oeu018923.1, Oeu058171.1, Oeu061996.1, Oeu018916.1, Oeu018949.1, Oeu051232.1, Oeu027049.1, Oeu012477.1, Oeu063070.2, Oeu021604.1
